Fatty acid biosynthesis in Acidilutibacter cellobiosedens

Class: Lipid metabolism. Proteins placed by automatic annotation (unreviewed entries).

Member: beta-ketoacyl-[acyl-carrier-protein] synthase III (EC 2.3.1.180); branched-chain beta-ketoacyl-[acyl-carrier-protein] synthase (EC 2.3.1.300). Genes: fabH (EQM13_13855, A0A410QEZ0)
  malonyl-[ACP] + acetyl-CoA + H(+) = 3-oxobutanoyl-[ACP] + CO2 + CoA [RHEA:12080]
  2-methylpropanoyl-CoA + malonyl-[ACP] + H(+) = 4-methyl-3-oxopentanoyl-[ACP] + CO2 + CoA [RHEA:42268]
  3-methylbutanoyl-CoA + malonyl-[ACP] + H(+) = 5-methyl-3-oxohexanoyl-[ACP] + CO2 + CoA [RHEA:42272]
  (2S)-2-methylbutanoyl-CoA + malonyl-[ACP] + H(+) = (4S)-4-methyl-3-oxohexanoyl-[ACP] + CO2 + CoA [RHEA:42276]
Member: 3-oxoacyl-[acyl-carrier-protein] reductase (EC 1.1.1.100). Genes: fabG (EQM13_13840, A0A410QEZ2)
  a (3R)-hydroxyacyl-[ACP] + NADP(+) = a 3-oxoacyl-[ACP] + NADPH + H(+) [RHEA:17397]
Member: beta-ketoacyl-[acyl-carrier-protein] synthase I (EC 2.3.1.41); beta-ketoacyl-[acyl-carrier-protein] synthase II (EC 2.3.1.179). Genes: fabF (EQM13_13830, A0A410QF65)
  a fatty acyl-[ACP] + malonyl-[ACP] + H(+) = a 3-oxoacyl-[ACP] + holo-[ACP] + CO2 [RHEA:22836]
  (9Z)-hexadecenoyl-[ACP] + malonyl-[ACP] + H(+) = 3-oxo-(11Z)-octadecenoyl-[ACP] + holo-[ACP] + CO2 [RHEA:55040]
Other members. Genes: acpP (EQM13_08270, A0A410QC57), acpP (EQM13_13835, A0A410QF74)
